One subsystem of AGORA2 Bifidobacterium adolescentis ERR2230153, a genome-scale metabolic model of Bifidobacterium adolescentis ERR2230153, version 2.01: 20 reactions and 13 genes.

- chorismate + L-glutamine => 4-amino-4-deoxychorismate + L-glutamate in the cytosol. 4-amino-4-deoxychorismate synthase (EC 2.6.1.85), encoded by ERR2230153.contigs.RAST.CDS.431. MetaNetX MNXR30623.
- 4-amino-4-deoxychorismate => 4-Aminobenzoate + proton + Pyruvate in the cytosol. 4-aminobenzoate synthase (EC 4.1.3.38), encoded by ERR2230153.contigs.RAST.CDS.475. MetaNetX MNXR467.
- 2-Amino-4-hydroxy-6-hydroxymethyl-7,8-dihydropteridine + 4-Aminobenzoate => Dihydropteroate + Water in the cytosol. dihydropteroate synthase (EC 2.5.1.15), encoded by ERR2230153.contigs.RAST.CDS.1169. MetaNetX MNXR1587.
- ATP + Dihydropteroate + L-glutamate => ADP + 7,8-Dihydrofolate + proton + hydrogenphosphate in the cytosol. dihydrofolate synthase (EC 6.3.2.12), encoded by ERR2230153.contigs.RAST.CDS.845 and ERR2230153.contigs.RAST.CDS.845. MetaNetX MNXR32670.
- 7,8-Dihydrofolate + Nicotinamide adenine dinucleotide phosphate <=> Folate + Nicotinamide adenine dinucleotide phosphate - reduced in the cytosol. dihydrofolate reductase (EC 1.5.1.3), encoded by ERR2230153.contigs.RAST.CDS.1147. MetaNetX MNXR2269.
- 7,8-Dihydrofolate + proton + Nicotinamide adenine dinucleotide phosphate - reduced <=> Nicotinamide adenine dinucleotide phosphate + 5,6,7,8-Tetrahydrofolate in the cytosol. Dihydrofolate Reductase (EC 1.5.1.3), encoded by ERR2230153.contigs.RAST.CDS.1147. Rhea 15012; KEGG R00939; MetaNetX MNXR97401.
- ATP + L-glutamate + 5,6,7,8-Tetrahydrofolate => ADP + proton + hydrogenphosphate + Tetrahydrofolyl-[Glu](2) in the cytosol. TetrahydrofolateL-glutamate gamma-ligase (ADP-forming) (EC 6.3.2.17), encoded by ERR2230153.contigs.RAST.CDS.845 and ERR2230153.contigs.RAST.CDS.845. MetaNetX MNXR82872.
- ATP + Formate + 5,6,7,8-Tetrahydrofolate => 10-Formyltetrahydrofolate + ADP + hydrogenphosphate in the cytosol. Formate-Tetrahydrofolate Ligase (EC 6.3.2.17), encoded by ERR2230153.contigs.RAST.CDS.610. MetaNetX MNXR2319.
- 10-Formyltetrahydrofolate + ATP + 4 L-glutamate => 10-formyltetrahydrofolate-[Glu](5) + ADP + 3 Water + proton + hydrogenphosphate in the cytosol. Folylpolyglutamate Synthetase (10Fthf) (EC 6.3.2.17), encoded by ERR2230153.contigs.RAST.CDS.845 and ERR2230153.contigs.RAST.CDS.845. MetaNetX MNXR81305.
- Water + 5,10-Methenyltetrahydrofolate <=> 10-Formyltetrahydrofolate + proton in the cytosol. Methenyltetrahydrofolate Cyclohydrolase (EC 3.5.4.9), encoded by ERR2230153.contigs.RAST.CDS.610 or (ERR2230153.contigs.RAST.CDS.1481 and ERR2230153.contigs.RAST.CDS.1481). Rhea 23703; KEGG R01655; MetaNetX MNXR101748.
- 2-Amino-4-hydroxy-6-hydroxymethyl-7,8-dihydropteridine diphosphate + 4-Aminobenzoate => Dihydropteroate + Diphosphate in the cytosol. dihydropteroate synthase (EC 2.5.1.15), encoded by ERR2230153.contigs.RAST.CDS.1169. MetaNetX MNXR69004.
- 7,8-dihydroneopterin 3-triphosphate(4-) + 3 Water => Dihydroneopterin + 2 proton + 3 hydrogenphosphate in the cytosol. alkaline phosphatase (Dihydroneopterin) (EC 3.1.3.1), encoded by ERR2230153.contigs.RAST.CDS.52 or ERR2230153.contigs.RAST.CDS.116. MetaNetX MNXR603.
- Dihydroneopterin => 2-Amino-4-hydroxy-6-hydroxymethyl-7,8-dihydropteridine + glycolaldehyde in the cytosol. dihydroneopterin aldolase (EC 4.1.2.25), encoded by ERR2230153.contigs.RAST.CDS.1170. MetaNetX MNXR1567.
- 5-formyltetrahydrofolate(2-) + ATP => ADP + 5,10-Methenyltetrahydrofolate + hydrogenphosphate in the cytosol. 5-Formethyltetrahydrofolate Cyclo-Ligase (EC 6.3.3.2), encoded by ERR2230153.contigs.RAST.CDS.1055. Rhea 10491; KEGG R02301; MetaNetX MNXR99668.
- 5,10-Methylenetetrahydrofolate + Nicotinamide adenine dinucleotide phosphate <=> 5,10-Methenyltetrahydrofolate + Nicotinamide adenine dinucleotide phosphate - reduced in the cytosol. Methylenetetrahydrofolate Dehydrogenase (NADP) (EC 1.5.1.5), encoded by ERR2230153.contigs.RAST.CDS.1481 and ERR2230153.contigs.RAST.CDS.1481. Rhea 22815; KEGG R01220; MetaNetX MNXR101749.
- 5-Methyltetrahydrofolate + Nicotinamide adenine dinucleotide phosphate <=> 2 proton + 5,10-Methylenetetrahydrofolate + Nicotinamide adenine dinucleotide phosphate - reduced in the cytosol. methylenetetrahydrofolate reductase NADPH2 (EC 1.5.1.20), encoded by ERR2230153.contigs.RAST.CDS.1571. MetaNetX MNXR3645.
- GTP + Water => Formamidopyrimidine nucleoside triphosphate in the cytosol. GTP 7, 8-8, 9-Dihydrolase (EC 3.5.4.16), encoded by ERR2230153.contigs.RAST.CDS.1168. MetaNetX MNXR2834.
- Formamidopyrimidine nucleoside triphosphate + Water => 2,5-Diaminopyrimidine nucleoside triphosphate + Formate + proton in the cytosol. Formamidopyrimidine Nucleoside Triphosphate 7, 8-8, 9-Dihydrolase (EC 3.5.4.16), encoded by ERR2230153.contigs.RAST.CDS.1168. MetaNetX MNXR85297.
- 2,5-Diaminopyrimidine nucleoside triphosphate => 2,5-Diamino-6-(5-triphosphoryl-3,4-trihydroxy-2-oxopentyl)- amino-4-oxopyrimidine in the cytosol. GTP 7, 8-8, 9-Dihydrolase (EC 3.5.4.16), encoded by ERR2230153.contigs.RAST.CDS.1168. MetaNetX MNXR74388.
- 7,8-dihydroneopterin 3-triphosphate(4-) + Water => 2,5-Diamino-6-(5-triphosphoryl-3,4-trihydroxy-2-oxopentyl)- amino-4-oxopyrimidine in the cytosol. 2-Amino-4-Hydroxy-6- (Erythro-1, 2, 3-Trihydroxypropyl) Dihydropteridine Triphosphate 7, 8-8, 9-Dihydrolase (EC 3.5.4.16), encoded by ERR2230153.contigs.RAST.CDS.1168. MetaNetX MNXR74304.

Genes: ERR2230153.contigs.RAST.CDS.475, ERR2230153.contigs.RAST.CDS.431, ERR2230153.contigs.RAST.CDS.52, ERR2230153.contigs.RAST.CDS.116, ERR2230153.contigs.RAST.CDS.1147, ERR2230153.contigs.RAST.CDS.845, ERR2230153.contigs.RAST.CDS.1170, ERR2230153.contigs.RAST.CDS.1169, ERR2230153.contigs.RAST.CDS.1055, ERR2230153.contigs.RAST.CDS.610, ERR2230153.contigs.RAST.CDS.1571, ERR2230153.contigs.RAST.CDS.1481, ERR2230153.contigs.RAST.CDS.1168

Subsystem: Folate metabolism